L-isoleucine biosynthesis in Thiorhodococcus minor

Class: Amino-acid biosynthesis. Proteins placed by automatic annotation (unreviewed entries).

Sub-pathway: 2-oxobutanoate from L-threonine
Step 1 of 1: threonine ammonia-lyase (EC 4.3.1.19). Genes: ilvA (G3446_08425, A0A6M0JWL1)
  L-threonine = 2-oxobutanoate + NH4(+) [RHEA:22108]

Sub-pathway: L-isoleucine from 2-oxobutanoate
Step 1 of 4: acetolactate synthase (EC 2.2.1.6). Genes: G3446_03950 (A0A6M0JU22), ilvN (G3446_03955, A0A6M0JVW7), ilvB (G3446_11265, A0A6M0JY98)
  2 pyruvate + H(+) = (2S)-2-acetolactate + CO2 [RHEA:25249]
Step 2 of 4: ketol-acid reductoisomerase (NADP(+)) (EC 1.1.1.86); ketol-acid reductoisomerase [NAD(P)(+)] (EC 1.1.1.383). Genes: ilvC (G3446_03960, A0A6M0JU70)
  (2R)-2,3-dihydroxy-3-methylbutanoate + NADP(+) = (2S)-2-acetolactate + NADPH + H(+) [RHEA:22068]
  (2R,3R)-2,3-dihydroxy-3-methylpentanoate + NADP(+) = (S)-2-ethyl-2-hydroxy-3-oxobutanoate + NADPH + H(+) [RHEA:13493]
Step 3 of 4: dihydroxy-acid dehydratase (EC 4.2.1.9). Genes: ilvD (G3446_16985, A0A6M0K3Q8)
  (2R,3R)-2,3-dihydroxy-3-methylpentanoate = (S)-3-methyl-2-oxopentanoate + H2O [RHEA:27694]
  (2R)-2,3-dihydroxy-3-methylbutanoate = 3-methyl-2-oxobutanoate + H2O [RHEA:24809]
Step 4 of 4: branched-chain-amino-acid transaminase (EC 2.6.1.42). Genes: ilvE (G3446_13395, A0A6M0K0Q3)
  L-isoleucine + 2-oxoglutarate = (S)-3-methyl-2-oxopentanoate + L-glutamate [RHEA:24801]
  L-valine + 2-oxoglutarate = 3-methyl-2-oxobutanoate + L-glutamate [RHEA:24813]
  L-leucine + 2-oxoglutarate = 4-methyl-2-oxopentanoate + L-glutamate [RHEA:18321]
Step 4 of 4: branched-chain-amino-acid transaminase (EC 2.6.1.42). Genes: ilvE (G3446_10075, A0A6M0JZX4)
  L-valine + 2-oxoglutarate = 3-methyl-2-oxobutanoate + L-glutamate [RHEA:24813]
  L-isoleucine + 2-oxoglutarate = (S)-3-methyl-2-oxopentanoate + L-glutamate [RHEA:24801]
  L-leucine + 2-oxoglutarate = 4-methyl-2-oxopentanoate + L-glutamate [RHEA:18321]
